ABC transporters - Archaeoglobus profundus
KEGG pathway apo02010
Organism: Archaeoglobus profundus (Prokaryotes > Archaea > Methanobacteriota > Archaeoglobus)
Genes are placed on KEGG's reference pathway by orthology. The organism may not use every step.
Class: Environmental Information Processing > Membrane transport

The ATP-binding cassette (ABC) transporters form one of the largest known protein families, and are widespread in bacteria, archaea, and eukaryotes. They couple ATP hydrolysis to active transport of a wide variety of substrates such as ions, sugars, lipids, sterols, peptides, proteins, and drugs. The structure of a prokaryotic ABC transporter usually consists of three components; typically two integral membrane proteins each having six transmembrane segments, two peripheral proteins that bind and hydrolyze ATP, and a periplasmic (or lipoprotein) substrate-binding protein. Many of the genes for the three components form operons as in fact observed in many bacterial and archaeal genomes. On the other hand, in a typical eukaryotic ABC transporter, the membrane spanning protein and the ATP-binding protein are fused, forming a multi-domain protein with the membrane-spanning domain (MSD) and the nucleotide-binding domain (NBD).

[Interactions and regulation (reference wiring, genes placed by orthology)]
- Orthophosphate is linked to the complex of Arcpr_0100 [pstB] + Arcpr_0099 [pstA] + Arcpr_0098 [pstC] + Arcpr_0097 [pstS] (relation type not given).
- Molybdate/Tungstate is linked to the complex of Arcpr_1812 [wtpC] + Arcpr_1813 [wtpB] + Arcpr_1814 [wtpA] (relation type not given).
- Lipopolysaccharide is linked to the complex of Arcpr_1206 [wzt] + Arcpr_1205 [wzm] (relation type not given).
- Heme is linked to Arcpr_0638 [ccmC] (relation type not given).
- L-Valine/L-Leucine/L-Isoleucine is linked to the complex of Arcpr_0200 [livF]/Arcpr_1324 [livF]/Arcpr_1848 [livF] + Arcpr_0201 [livG]/Arcpr_1323 [livG]/Arcpr_1847 [livG] + Arcpr_0204 [livM]/Arcpr_1320 [livM]/Arcpr_1846 [livM] + Arcpr_0203 [livH]/Arcpr_1321 [livH]/Arcpr_1845 [livH] + Arcpr_0202 [livK]/Arcpr_1322 [livK]/Arcpr_1844 [livK] (relation type not given).
- Cobalt ion is linked to the complex of Arcpr_0416 [cbiQ] + Arcpr_0418 [cbiM] + Arcpr_0415 [cbiO] (relation type not given).
- Nickel is linked to the complex of Arcpr_0416 [cbiQ] + Arcpr_0418 [cbiM] + Arcpr_0415 [cbiO] + Arcpr_0419 [cbiK] (relation type not given).
- Biotin is linked to Arcpr_0585 [bioY] (relation type not given).
- Biotin is linked to the complex of Arcpr_0583 [ecfT] + Arcpr_0584 [ecfA1] + Arcpr_0585 [bioY] (relation type not given).

[Genes]
- Arcpr_1814: extracellular solute-binding protein family 1 [K15495]
- Arcpr_1813: binding-protein-dependent transport systems inner membrane component [K15496]
- Arcpr_1812: ABC transporter related protein [K15497; EC 7.3.2.5, 7.3.2.6]
- Arcpr_0097: phosphate ABC transporter, periplasmic phosphate-binding protein [K02040]
- Arcpr_0098: phosphate ABC transporter, inner membrane subunit PstC [K02037]
- Arcpr_0099: phosphate ABC transporter, inner membrane subunit PstA [K02038]
- Arcpr_0100: phosphate ABC transporter, ATPase subunit [K02036; EC 7.3.2.1]
- Arcpr_0202: Extracellular ligand-binding receptor [K01999]
- Arcpr_1322: Extracellular ligand-binding receptor [K01999]
- Arcpr_1844: Extracellular ligand-binding receptor [K01999]
- Arcpr_0203: inner-membrane translocator [K01997]
- Arcpr_1321: inner-membrane translocator [K01997]
- Arcpr_1845: inner-membrane translocator [K01997]
- Arcpr_0204: inner-membrane translocator [K01998]
- Arcpr_1320: inner-membrane translocator [K01998]
- Arcpr_1846: inner-membrane translocator [K01998]
- Arcpr_0201: ABC transporter related protein [K01995]
- Arcpr_1323: ABC transporter related protein [K01995]
- Arcpr_1847: ABC transporter related protein [K01995]
- Arcpr_0200: ABC transporter related protein [K01996]
- Arcpr_1324: ABC transporter related protein [K01996]
- Arcpr_1848: ABC transporter related protein [K01996]
- Arcpr_0418: cobalamin (vitamin B12) biosynthesis CbiM protein [K02007]
- Arcpr_0416: cobalt ABC transporter, inner membrane subunit CbiQ [K02008]
- Arcpr_0415: cobalt ABC transporter, ATPase subunit [K02006]
- Arcpr_0419: ABC-type Co2+ transport system periplasmic component-like protein [K10094]
- Arcpr_0417: hypothetical protein [K16915]
- Arcpr_0585: BioY protein [K03523]
- Arcpr_0583: hypothetical protein [K16785]
- Arcpr_0584: ABC transporter related protein [K16786; EC 7.-.-.-]
- Arcpr_1205: ABC-2 type transporter [K09690]
- Arcpr_1206: ABC transporter related protein [K09691; EC 7.5.2.14]
- Arcpr_0638: cytochrome c assembly protein [K02195]
